L-tyrosine biosynthesis in Streptomyces melanosporofaciens

Class: Amino-acid biosynthesis. Proteins placed by automatic annotation (unreviewed entries).

Sub-pathway: (4-hydroxyphenyl)pyruvate from prephenate (NAD(+) route)
Step 1 of 1: prephenate dehydrogenase (EC 1.3.1.12). Genes: SAMN04490356_1181 (A0A1H4L8Q4), SAMN04490356_2988 (A0A1H4PY45)
  prephenate + NAD(+) = 3-(4-hydroxyphenyl)pyruvate + CO2 + NADH [RHEA:13869]
